DUMP biosynthesis in Actinosynnema mirum DSM 43827

Class: Pyrimidine metabolism. Proteins placed by automatic annotation (unreviewed entries).

Sub-pathway: dUMP from dCTP
Step 1 of 1: dCTP deaminase (dUMP-forming) (EC 3.5.4.30). Genes: dcd (Amir_6959, C6WR61)
  dCTP + 2 H2O = dUMP + NH4(+) + diphosphate [RHEA:19205]

Sub-pathway: dUMP from dCTP (dUTP route)
Step 2 of 2: dUTP diphosphatase (EC 3.6.1.23). Genes: dut (Amir_1515, C6WAJ9)
  dUTP + H2O = dUMP + diphosphate + H(+) [RHEA:10248]
